Riboflavin metabolism in Halomicrobium mukohataei DSM 12286
Subsystem of KBase model GCF_000023965.1, a genome-scale metabolic model of Halomicrobium mukohataei DSM 12286. It holds 9 reactions and 6 genes.
The model file names no subsystems; reactions are grouped by the subsystem or pathway that their identifiers have in BiGG, VMH, KEGG or MetaCyc, so a group may be only a fragment of its pathway.

- D-Ribulose5-phosphate => Formate + H+ + 3-4-dihydroxy-2-butanone4-phosphate in the cytosol. D-ribulose 5-phosphate formate-lyase (L-3,4-dihydroxybutan-2-one 4-phosphate-forming) (EC 4.1.99.12), encoded by ribB [HMUK_RS05300].
- 4--1-D-Ribitylamino-5-aminouracil + 3-4-dihydroxy-2-butanone4-phosphate <=> 2 H2O + Phosphate + H+ + 6-7-Dimethyl-8--1-D-ribityllumazine in the cytosol. 5-amino-6-(D-ribitylamino)uracil butanedionetransferase (EC 2.5.1.78), encoded by ribH [HMUK_RS09155].
- H+ + 2 6-7-Dimethyl-8--1-D-ribityllumazine => Riboflavin + 4--1-D-Ribitylamino-5-aminouracil in the cytosol. 6,7-Dimethyl-8-(1-D-ribityl)lumazine:6,7-dimethyl-8-(1-D-ribityl)lumazine 2,3-butanediyltransferase (EC 2.5.1.9), encoded by HMUK_RS02585.
- ATP + Riboflavin => ADP + FMN + H+ in the cytosol. ATP:riboflavin 5'-phosphotransferase (EC 2.7.1.26), no gene assigned.
- ATP + FMN => PPi + FAD in the cytosol. ATP:FMN adenylyltransferase (EC 2.7.7.2), no gene assigned.
- NADP + 5-Amino-6--5-phosphoribitylaminouracil <=> NADPH + H+ + 5-Amino-6--5-phosphoribosylaminouracil in the cytosol. 5-amino-6-(5-phosphoribitylamino)uracil:NADP+ 1'-oxidoreductase (EC 1.1.1.193), encoded by HMUK_RS11665.
- 3 H2O + GTP => PPi + Formate + 3 H+ + 2,5-Diamino-6-(5'-phosphoribosylamino)-4-pyrimidineone in the cytosol. GTP 7,8-8,9-dihydrolase (diphosphate-forming) (EC 3.5.4.25), no gene assigned.
- H2O + H+ + 2,5-Diamino-6-(5'-phosphoribosylamino)-4-pyrimidineone => NH3 + 5-Amino-6--5-phosphoribosylaminouracil in the cytosol. 2,5-Diamino-6-hydroxy-4-(5-phosphoribosylamino)-pyrimidine 2-aminohydrolase (EC 3.5.4.26), encoded by HMUK_RS11665 or (HMUK_RS04420 and HMUK_RS12460).
- H2O + 5-Amino-6--5-phosphoribitylaminouracil => Phosphate + 4--1-D-Ribitylamino-5-aminouracil in the cytosol. pyrimidine phosphatase (EC 3.1.3.-, 3.1.3.104), no gene assigned.